Pathway: Chlorocyclohexane and chlorobenzene degradation - Dermatobacter hominis
KEGG pathway dhi00361
Organism: Dermatobacter hominis (Prokaryotes > Bacteria > Actinomycetota > Dermatobacter)
Derived from the reference map by orthology, which does not show that the pathway is active here.
Class: Metabolism > Xenobiotics biodegradation and metabolism

## Reactions
1,3,4,6-Tetrachloro-1,4-cyclohexadiene => 2,4,5-Trichloro-2,5-cyclohexadiene-1-ol. 1,3,4,6-Tetrachloro-1,4-cyclohexadiene + H2O <=> 2,4,5-Trichloro-2,5-cyclohexadiene-1-ol + Hydrochloric acid (R05369, EC 3.8.1.5). Catalysed by haloalkane dehalogenase: LH044_03340.
2,4,5-Trichloro-2,5-cyclohexadiene-1-ol => 2,5-Dichloro-2,5-cyclohexadiene-1,4-diol. 2,4,5-Trichloro-2,5-cyclohexadiene-1-ol + H2O <=> 2,5-Dichloro-2,5-cyclohexadiene-1,4-diol + Hydrochloric acid (R05370, EC 3.8.1.5). Catalysed by haloalkane dehalogenase: LH044_03340.
2,5-Dichloro-carboxymethylenebut-2-en-4-olide => 2,5-Dichloro-4-oxohex-2-enedioate. 2,5-Dichloro-carboxymethylenebut-2-en-4-olide + H2O <=> 2,5-Dichloro-4-oxohex-2-enedioate (R06835, EC 3.1.1.45). Catalysed by carboxymethylenebutenolidase: LH044_07365, LH044_14105, LH044_15475.
Chloroacetic acid => Glycolate. Chloroacetic acid + H2O <=> Glycolate + Hydrochloric acid (R05287, EC 3.8.1.2). Catalysed by 2-haloacid dehalogenase: LH044_00395.
cis-2-Chloro-4-carboxymethylenebut-2-en-1,4-olide => 2-Chloromaleylacetate. cis-2-Chloro-4-carboxymethylenebut-2-en-1,4-olide + H2O <=> 2-Chloromaleylacetate (R05511, EC 3.1.1.45). Catalysed by carboxymethylenebutenolidase: LH044_07365, LH044_14105, LH044_15475.
trans-4-Carboxymethylenebut-2-en-4-olide => 2-Maleylacetate. trans-4-Carboxymethylenebut-2-en-4-olide + H2O <=> 2-Maleylacetate (R06838, EC 3.1.1.45). Catalysed by carboxymethylenebutenolidase: LH044_07365, LH044_14105, LH044_15475.
cis-4-Carboxymethylenebut-2-en-4-olide => 2-Maleylacetate. cis-4-Carboxymethylenebut-2-en-4-olide + H2O <=> 2-Maleylacetate (R03893, EC 3.1.1.45). Catalysed by carboxymethylenebutenolidase: LH044_07365, LH044_14105, LH044_15475.
Protoanemonin => cis-Acetylacrylate. Protoanemonin + H2O <=> cis-Acetylacrylate (R05510, EC 3.1.1.45). Catalysed by carboxymethylenebutenolidase: LH044_07365, LH044_14105, LH044_15475.
beta-1,2,3,4,5,6-Hexachlorocyclohexane => beta-2,3,4,5,6-Pentachlorocyclohexanol. beta-1,2,3,4,5,6-Hexachlorocyclohexane + H2O <=> beta-2,3,4,5,6-Pentachlorocyclohexanol + Hydrochloric acid (R07669, EC 3.8.1.5). Catalysed by haloalkane dehalogenase: LH044_03340.
beta-2,3,4,5,6-Pentachlorocyclohexanol => beta-2,3,5,6-Tetrachloro-1,4-cyclohexanediol. beta-2,3,4,5,6-Pentachlorocyclohexanol + H2O <=> beta-2,3,5,6-Tetrachloro-1,4-cyclohexanediol + Hydrochloric acid (R07670, EC 3.8.1.5). Catalysed by haloalkane dehalogenase: LH044_03340.
2,3,5-Trichlorodienelactone => 2,3,5-Trichloromaleylacetate. 2,3,5-Trichlorodienelactone + H2O <=> 2,3,5-Trichloromaleylacetate (R09136, EC 3.1.1.45). Catalysed by carboxymethylenebutenolidase: LH044_07365, LH044_14105, LH044_15475.

## Compounds on the reference map, across all species
CO2; Succinate; Catechol; Phenol; Glycolate; Hydroquinone; 2-Hydroxymuconate semialdehyde; Benzene; 4-Chlorophenol; 2-Maleylacetate; 4-Chlorocatechol; Pentachlorophenol; 2,4-Dichlorophenol; Benzene-1,2,4-triol; 3,5-Dichlorocatechol; Tetrachlorohydroquinone; 2-Chloro-cis,cis-muconate; 3-Chloro-cis,cis-muconate; 2,4-Dichlorophenoxyacetate; 2,4-Dichloro-cis,cis-muconate; cis-1,2-Dihydrobenzene-1,2-diol; cis-4-Carboxymethylenebut-2-en-4-olide; 2-Chloro-2,5-dihydro-5-oxofuran-2-acetate; cis-2-Chloro-4-carboxymethylenebut-2-en-1,4-olide; trans-2-Chloro-4-carboxymethylenebut-2-en-1,4-olide; 3-Chlorocatechol; 6-Chlorobenzene-1,2,4-triol; 2-Chloromaleylacetate; 1,2,4-Trichlorobenzene; gamma-Pentachlorocyclohexene; 1,3,4,6-Tetrachloro-1,4-cyclohexadiene; 2,4,5-Trichloro-2,5-cyclohexadiene-1-ol; 2,5-Dichloro-2,5-cyclohexadiene-1,4-diol; 2,5-Dichlorohydroquinone; Chlorohydroquinone; 2,5-Dichlorophenol; cis,cis-4-Hydroxymuconic semialdehyde; Chloroacetic acid; beta-1,2,3,4,5,6-Hexachlorocyclohexane; delta-3,4,5,6-Tetrachlorocyclohexene; Chlorobenzene; Lindane; 4-Chlorophenoxyacetate; 5-Chloro-2-hydroxymuconic semialdehyde; Protoanemonin; cis-Acetylacrylate; 1,4-Dichlorobenzene; 3,6-Dichloro-cis-1,2-dihydroxycyclohexa-3,5-diene; 3,6-Dichlorocatechol; 2,5-Dichloro-cis,cis-muconate; 2,6-Dichlorophenol; 2,6-Dichlorohydroquinone; 2,4,6-Trichlorophenol; 2,3,6-Trichlorohydroquinone; 2,4,5-Trichlorophenoxyacetic acid; 2,4,5-Trichlorophenol; 5-Chloro-1,2,4-trihydroxybenzene; 2-Hydroxy-1,4-benzoquinone; 5,6-Dichloro-1,3-cyclohexadiene; 3,4,6-Trichlorocatechol; 3,4,6-Trichloro-cis-1,2-dihydroxycyclohexa-3,5-diene; 2,3,5-Trichloro-cis,cis-muconate; 2,5-Dichloro-carboxymethylenebut-2-en-4-olide; 2,5-Dichloro-4-oxohex-2-enedioate; 2-Chloro-3-oxoadipate; 3-Chloro-cis-1,2-dihydroxycyclohexa-3,5-diene; trans-4-Carboxymethylenebut-2-en-4-olide; 2,4-Dichloroaniline; 4-Chloroaniline; beta-2,3,4,5,6-Pentachlorocyclohexanol; beta-2,3,5,6-Tetrachloro-1,4-cyclohexanediol; 3-Chloro-2-hydroxymuconic semialdehyde; 1,2,3,4-Tetrachlorobenzene; cis-Chlorobenzene dihydrodiol; Tetrachlorocatechol; Tetrachloro-cis,cis-muconate; 2,3,5-Trichlorodienelactone; 2,3,5-Trichloromaleylacetate; 2,4-Dichloro-3-oxoadipate; Chloranil; 2,6-Dichloro-p-benzoquinone; 2,5-Dichloro-p-benzoquinone; 5-Chloro-2-hydroxy-p-benzoquinone

## Related pathways
Citrate cycle (TCA cycle); Benzoate degradation; Glyoxylate and dicarboxylate metabolism
